Glycolysis in Sphingobacterium phlebotomi

Class: Carbohydrate degradation. Proteins placed by automatic annotation (unreviewed entries).

Sub-pathway: D-glyceraldehyde 3-phosphate and glycerone phosphate from D-glucose
Step 2 of 4: glucose-6-phosphate isomerase (EC 5.3.1.9). Genes: pgi (FXV77_06325, A0A5D4HCS4)
  alpha-D-glucose 6-phosphate = beta-D-fructose 6-phosphate [RHEA:11816]
Step 3 of 4: 6-phosphofructokinase (EC 2.7.1.11). Genes: pfkA (FXV77_17725, A0A5D4GY17), pfkA (FXV77_07590, A0A5D4HB29)
  beta-D-fructose 6-phosphate + ATP = beta-D-fructose 1,6-bisphosphate + ADP + H(+) [RHEA:16109]
Step 4 of 4: fructose-bisphosphate aldolase (EC 4.1.2.13). Genes: fbaA (FXV77_17605, A0A5D4GWP3)
  beta-D-fructose 1,6-bisphosphate = D-glyceraldehyde 3-phosphate + dihydroxyacetone phosphate [RHEA:14729]

Sub-pathway: D-glyceraldehyde 3-phosphate from glycerone phosphate
Step 1 of 1: triose-phosphate isomerase (EC 5.3.1.1). Genes: tpiA (FXV77_08860, A0A5D4H7U8)
  D-glyceraldehyde 3-phosphate = dihydroxyacetone phosphate [RHEA:18585]

Sub-pathway: pyruvate from D-glyceraldehyde 3-phosphate
Step 2 of 5: phosphoglycerate kinase (EC 2.7.2.3). Genes: pgk (FXV77_16300, A0A5D4GZV4)
  (2R)-3-phosphoglycerate + ATP = (2R)-3-phospho-glyceroyl phosphate + ADP [RHEA:14801]
Step 3 of 5: phosphoglycerate mutase (2,3-diphosphoglycerate-dependent) (EC 5.4.2.11); phosphoglycerate mutase (2,3-diphosphoglycerate-independent) (EC 5.4.2.12). Genes: gpmI (FXV77_14985, A0A5D4H3B1)
  (2R)-2-phosphoglycerate = (2R)-3-phosphoglycerate [RHEA:15901]
Step 4 of 5: phosphopyruvate hydratase (EC 4.2.1.11). Genes: eno (FXV77_18550, A0A5D4GXP3)
  (2R)-2-phosphoglycerate = phosphoenolpyruvate + H2O [RHEA:10164]
Step 5 of 5: pyruvate kinase (EC 2.7.1.40). Genes: pyk (FXV77_13850, A0A5D4H339)
  pyruvate + ATP = phosphoenolpyruvate + ADP + H(+) [RHEA:18157]
